Fe-Mo cofactor biosynthesis in Treponema ruminis

Class: Cofactor biosynthesis. Proteins placed by automatic annotation (unreviewed entries).

Other members. Genes: HNP76_001327 (A0A7W8G919)
